Urea cycle in Cetobacterium ceti

Class: Nitrogen metabolism. Proteins placed by automatic annotation (unreviewed entries).

Other members. Genes: SAMN02745174_00285 (A0A1T4K3X1)
